# Wnt signaling pathway - Oppia nitens
KEGG pathway ont04310
Organism: Oppia nitens (Eukaryotes > Animals > other Arthropods > Chelicerates)
Genes are placed on KEGG's reference pathway by orthology. The organism may not use every step.
Only part of this genome's gene assignments is listed here.
Class: Environmental Information Processing > Signal transduction

Wnt proteins are secreted morphogens that are required for basic developmental processes, such as cell-fate specification, progenitor-cell proliferation and the control of asymmetric cell division, in many different species and organs. There are at least three different Wnt pathways: the canonical pathway, the planar cell polarity (PCP) pathway and the Wnt/Ca2+ pathway. In the canonical Wnt pathway, the major effect of Wnt ligand binding to its receptor is the stabilization of cytoplasmic beta-catenin through inhibition of the bea-catenin degradation complex. Beta-catenin is then free to enter the nucleus and activate Wnt-regulated genes through its interaction with TCF (T-cell factor) family transcription factors and concomitant recruitment of coactivators. Planar cell polarity (PCP) signaling leads to the activation of the small GTPases RHOA (RAS homologue gene-family member A) and RAC1, which activate the stress kinase JNK (Jun N-terminal kinase) and ROCK (RHO-associated coiled-coil-containing protein kinase 1) and leads to remodelling of the cytoskeleton and changes in cell adhesion and motility. WNT-Ca2+ signalling is mediated through G proteins and phospholipases and leads to transient increases in cytoplasmic free calcium that subsequently activate the kinase PKC (protein kinase C) and CAMKII (calcium calmodulin mediated kinase II) and the phosphatase calcineurin.

## Interactions and regulation (reference wiring, genes placed by orthology)
slmb binds SkpA.
SkpA binds Cul1.
Cul1 binds 128960682 [RBX1].

## Genes
SkpA (128959346): S-phase kinase-associated protein 1 [K03094]
128957217: casein kinase II subunit beta [K03115]
Cul1 (128959695): cullin 1 [K03347]
slmb (128965926): F-box and WD-40 domain protein 1/11 [K03362]
128960682: E3 ubiquitin-protein ligase RBX1 [K03868; EC 2.3.2.32]
128964342: serine/threonine-protein phosphatase 2B catalytic subunit [K04348; EC 3.1.3.16]
bsk (128964347): mitogen-activated protein kinase 8/9/10 (c-Jun N-terminal kinase) [K04440; EC 2.7.11.24]
CtBP (128966075): C-terminal binding protein [K04496; EC 1.1.1.428]
128963892: calcium/calmodulin-dependent protein kinase (CaM kinase) II [K04515; EC 2.7.11.17]
128952997: serine/threonine-protein phosphatase 2B regulatory subunit [K06268]
CkIalpha (128960759): casein kinase 1, alpha [K08957; EC 2.7.11.1]
